MapMan bin: Chromatin organisation > post-translational histone modification > histone acetylation > HD1-type histone deacetylase family > class-I histone deacetylase activities > SNL-HDA19 histone deacetylase complex
Species: Physcomitrium patens
Database: MapMan bin assignment (MapMan store resource 542)
Identifier: 12.3.2.3.1.2
Parent bin: Chromatin organisation > post-translational histone modification > histone acetylation > HD1-type histone deacetylase family > class-I histone deacetylase activities
Child terms with annotated genes: Chromatin organisation > post-translational histone modification > histone acetylation > HD1-type histone deacetylase family > class-I histone deacetylase activities > SNL-HDA19 histone deacetylase complex > deacetylase component HDA19 (2); Chromatin organisation > post-translational histone modification > histone acetylation > HD1-type histone deacetylase family > class-I histone deacetylase activities > SNL-HDA19 histone deacetylase complex > key scaffold component SNL (6); Chromatin organisation > post-translational histone modification > histone acetylation > HD1-type histone deacetylase family > class-I histone deacetylase activities > SNL-HDA19 histone deacetylase complex > associated component SAP18 (1); Chromatin organisation > post-translational histone modification > histone acetylation > HD1-type histone deacetylase family > class-I histone deacetylase activities > SNL-HDA19 histone deacetylase complex > associated component AFR (8); Chromatin organisation > post-translational histone modification > histone acetylation > HD1-type histone deacetylase family > class-I histone deacetylase activities > SNL-HDA19 histone deacetylase complex > associated component HDC1 (3)

Chromatin organisation > post-translational histone modification > histone acetylation > HD1-type histone deacetylase family > class-I histone deacetylase activities > SNL-HDA19 histone deacetylase complex > deacetylase component HDA19 (2):
pp3c13_20230v3.1, pp3c3_26550v3.1

Chromatin organisation > post-translational histone modification > histone acetylation > HD1-type histone deacetylase family > class-I histone deacetylase activities > SNL-HDA19 histone deacetylase complex > key scaffold component SNL (6):
pp3c8_14940v3.1 pp3c8_19010v3.1 pp3c24_19330v3.1 pp3c24_13770v3.1 pp3c8_17710v3.1 pp3c24_16180v3.1

Chromatin organisation > post-translational histone modification > histone acetylation > HD1-type histone deacetylase family > class-I histone deacetylase activities > SNL-HDA19 histone deacetylase complex > associated component SAP18 (1):
pp3c14_24540v3.1

Chromatin organisation > post-translational histone modification > histone acetylation > HD1-type histone deacetylase family > class-I histone deacetylase activities > SNL-HDA19 histone deacetylase complex > associated component AFR (8):
pp3c8_24880v3.1, pp3c24_15970v3.1, pp3c20_1200v3.1, pp3c8_17520v3.1, pp3c15_4260v3.1, pp3c23_21900v3.1, pp3c20_6230v3.1, pp3c9_6670v3.1

Chromatin organisation > post-translational histone modification > histone acetylation > HD1-type histone deacetylase family > class-I histone deacetylase activities > SNL-HDA19 histone deacetylase complex > associated component HDC1 (3):
- pp3c3_30960v3.1
- pp3c3_32800v3.1
- pp3c8_5360v3.1
